Metabolic network seed_Seed272560_3 of Burkholderia pseudomallei (strain K96243): one group of reactions.

- Nitrite reductase (NAD(P)H) (rxn00569): nitrite + 3 NADPH + 5 H(+) => 3 NADP(+) + NH4(+) + 2 H2O [cytoplasm]. Genes: (peg.1225 and peg.1226) or (peg.2626 and peg.2627)
- nitric-oxide:oxidized azurin oxidoreductase (rxn05890): nitrite + Reduced azurin <=> nitric oxide + Oxidized azurin + H2O [cytoplasm]. Genes: peg.1326 or peg.1362
- Nitrous-oxide:(acceptor) oxidoreductase (NO-forming) (rxn11932): 2 nitric oxide + hydroquinone <=> nitrous oxide + 1,4-benzoquinone + H2O [cytoplasm]. Genes: peg.4326
- Nitrogen:(NAD) oxidoreductase (N2O-forming) (rxn11937): NADH + H(+) + nitrous oxide => NAD(+) + N2 + H2O [cytoplasm]. Genes: peg.4639
- NIRBD-RXN.c (rxn00568): nitrite + 3 NADH + 5 H(+) => 3 NAD(+) + NH4(+) + 2 H2O [cytoplasm]. Genes: peg.1225 and peg.1226
- Ferrocytochrome-c:oxygen oxidoreductase (rxn00058): 4 Cytochrome c3 + 2 H2O <=> 4 Cytochrome c2 + O2 [cytoplasm]. Genes: peg.2463 or peg.51 or peg.3188 or (peg.2431 and peg.2432) or peg.3187

Group: Oxidoreductases: acting on other nitrogenous compounds as donors (EC 1.7)
